Pathway: Steroid degradation - Bacterioplanoides sp. SCSIO 12839
KEGG pathway bacz00984
Organism: Bacterioplanoides sp. SCSIO 12839 (Prokaryotes > Bacteria > other Gammaproteobacteria > Bacterioplanoides)
Projected from a reference pathway through KEGG orthologs, so not all of it need apply to this organism.
Only part of this genome's gene assignments is listed here.
Class: Metabolism > Xenobiotics biodegradation and metabolism

Reactions
  3-[(3aS,4S,5R,7aS)-5-Hydroxy-7a-methyl-1-oxooctahydro-1H-inden-4-yl]-3-oxopropanoyl-CoA => Acetyl-CoA + (3aS,4S,5R,7aS)-5-Hydroxy-7a-methyl-1-oxooctahydro-1H-indene-4-carboxyl-CoA. 3-[(3aS,4S,5R,7aS)-5-Hydroxy-7a-methyl-1-oxooctahydro-1H-inden-4-yl]-3-oxopropanoyl-CoA + CoA <=> (3aS,4S,5R,7aS)-5-Hydroxy-7a-methyl-1-oxooctahydro-1H-indene-4-carboxyl-CoA + Acetyl-CoA (R13479, EC 2.3.1.16). Catalysed by acetyl-CoA acyltransferase: fadA (KFF03_06950).
  9-Carboxy-6-methyl-3,7-dioxononanoyl-CoA => Acetyl-CoA + 7-Carboxy-4-methyl-5-oxoheptanoyl-CoA. 9-Carboxy-6-methyl-3,7-dioxononanoyl-CoA + CoA <=> 7-Carboxy-4-methyl-5-oxoheptanoyl-CoA + Acetyl-CoA (R13483, EC 2.3.1.16). Catalysed by acetyl-CoA acyltransferase: fadA.
  3,24-Dioxocholest-4-en-26-oyl-CoA => Propanoyl-CoA + 3-Oxochol-4-en-24-oyl-CoA. 3,24-Dioxocholest-4-en-26-oyl-CoA + CoA <=> 3-Oxochol-4-en-24-oyl-CoA + Propanoyl-CoA (R13467, EC 2.3.1.16). Catalysed by acetyl-CoA acyltransferase: fadA.
  3,22-Dioxochol-4-en-24-oyl-CoA => Acetyl-CoA + 3-Oxopregnene-20-carboxyl-CoA. 3,22-Dioxochol-4-en-24-oyl-CoA + CoA <=> 3-Oxopregnene-20-carboxyl-CoA + Acetyl-CoA (R13471, EC 2.3.1.16). Catalysed by acetyl-CoA acyltransferase: fadA.
